Protoporphyrin-IX biosynthesis in Helicobacter pullorum MIT 98-5489

Class: Porphyrin-containing compound metabolism. Proteins placed by automatic annotation (unreviewed entries).

Sub-pathway: 5-aminolevulinate from L-glutamyl-tRNA(Glu)
Step 1 of 2: glutamyl-tRNA reductase (EC 1.2.1.70). Genes: hemA (HPMG_00522, C5EYV0)
  (S)-4-amino-5-oxopentanoate + tRNA(Glu) + NADP(+) = L-glutamyl-tRNA(Glu) + NADPH + H(+) [RHEA:12344]
Step 2 of 2: glutamate-1-semialdehyde 2,1-aminomutase (EC 5.4.3.8). Genes: hemL (HPMG_00211, C5EXY4)
  (S)-4-amino-5-oxopentanoate = 5-aminolevulinate [RHEA:14265]

Sub-pathway: coproporphyrinogen-III from 5-aminolevulinate
Step 1 of 4: porphobilinogen synthase (EC 4.2.1.24). Genes: hemB (HPMG_01301, C5F0U0)
  2 5-aminolevulinate = porphobilinogen + 2 H2O + H(+) [RHEA:24064]
Step 2 of 4: hydroxymethylbilane synthase (EC 2.5.1.61). Genes: hemC (HPMG_00519, C5EYU7)
  4 porphobilinogen + H2O = hydroxymethylbilane + 4 NH4(+) [RHEA:13185]
Step 3 of 4: uroporphyrinogen-III synthase (EC 4.2.1.75). Genes: hemD (HPMG_00486, C5EXL8)
  hydroxymethylbilane = uroporphyrinogen III + H2O [RHEA:18965]
Step 4 of 4: uroporphyrinogen decarboxylase (EC 4.1.1.37). Genes: hemE (HPMG_01648, C5F1N6)
  uroporphyrinogen III + 4 H(+) = coproporphyrinogen III + 4 CO2 [RHEA:19865]

Sub-pathway: protoporphyrinogen-IX from coproporphyrinogen-III (AdoMet route)
Step 1 of 1: coproporphyrinogen dehydrogenase (EC 1.3.98.3). Genes: hemN (HPMG_00297, C5EY70)
  coproporphyrinogen III + 2 S-adenosyl-L-methionine = protoporphyrinogen IX + 2 5'-deoxyadenosine + 2 L-methionine + 2 CO2 [RHEA:15425]

Sub-pathway: protoporphyrin-IX from protoporphyrinogen-IX
Step 1 of 1. Genes: HPMG_01595 (C5F1I6)
  protoporphyrinogen IX + 3 A = protoporphyrin IX + 3 AH2 [RHEA:62000]
